Protein neddylation in Sitophilus oryzae

Class: Protein modification. Proteins placed by automatic annotation (unreviewed entries).

Other members. Genes: LOC115875244 (A0A6J2X5R6), LOC115881957 (A0A6J2XWV9)
